Enzyme: Map4k5
Organism: Mus musculus (translated from human by orthology)
Modification: phosphorylation
Protein name: Mitogen-activated protein kinase kinase kinase kinase 5

Substrates and sites (the sources may list a subunit or partner of the modifying enzyme):
- Gsk3b: Ser9 [HPRD, PhosphoSite, SIGNOR, phosphoELM; PMID 16914735]